RNA degradation - Clostridium novyi
KEGG pathway cno03018
Organism: Clostridium novyi (Prokaryotes > Bacteria > Clostridia > Clostridium)
Projected from a reference pathway through KEGG orthologs, so not all of it need apply to this organism.
Class: Genetic Information Processing > Folding, sorting and degradation

The correct processing, quality control and turnover of cellular RNA molecules are critical to many aspects in the expression of genetic information. In eukaryotes, two major pathways of mRNA decay exist and both pathways are initiated by poly(A) shortening of the mRNA. In the 5' to 3' pathway, this is followed by decapping which then permits the 5' to 3' exonucleolytic degradation of transcripts. In the 3' to 5' pathway, the exosome, a large multisubunit complex, plays a key role. The exosome exists in archaeal cells, too. In bacteria, endoribonuclease E, a key enzyme involved in RNA decay and processing, organizes a protein complex called degradosome. RNase E or R interacts with the phosphate-dependent exoribonuclease polynucleotide phosphorylase, DEAD-box helicases, and additional factors in the RNA-degrading complex.

## Genes
- NT01CX_1414: enolase [K01689; EC 4.2.1.11]
- NT01CX_2130: polyribonucleotide nucleotidyltransferase [K00962; EC 2.7.7.8]
- NT01CX_1417: ribonuclease R [K12573; EC 3.1.13.1]
- NT01CX_0997: ATP-dependent RNA helicase [K05592; EC 5.6.2.7]
- NT01CX_1475: ATP-dependent RNA helicase [K05592; EC 5.6.2.7]
- NT01CX_2355: ATP-dependent RNA helicase [K05592; EC 5.6.2.7]
- NT01CX_2302: ATP-dependent DNA helicase [K03654; EC 5.6.2.4]
- NT01CX_0553: transcription termination factor Rho [K03628]
- NT01CX_2122: hydrolase, predicted metal dependent phosphohydrolase [K18682; EC 3.1.-.-]
- NT01CX_2275: predicted hydrolase of the metallo-beta-lactamase superfamily [K12574; EC 3.1.-.-]
- NT01CX_1297: 6-phosphofructokinase [K00850; EC 2.7.1.11]
- dnaK (NT01CX_0057): chaperone protein DnaK [K04043]
- NT01CX_1453: DNAk protein [K04043]
- groL (NT01CX_0462): chaperonin GroEL [K04077; EC 5.6.1.7]
- NT01CX_2108: Hfq protein [K03666]
- NT01CX_0749: polyA polymerase family protein [K00970; EC 2.7.7.19]
